Glycolysis in Candidatus Competibacteraceae bacterium

Genome GCA_016699715.1 (Gammaproteobacteria); 11 of 18 orthologous groups present.

- Glk, Glucokinase (COG0837; EC 2.7.1.2): IPM89_07370 (QQS55590.1, 319 aa)
- Pgi, Glucose-6-phosphate isomerase (COG0166; EC 5.3.1.9): IPM89_04445 (QQS55076.1, 546 aa)
- PfkA, 6-phosphofructokinase, ATP- or PPi-dependent (COG0205; EC 2.7.1.11;EC 2.7.1.90): IPM89_03735 (QQS54955.1, 739 aa), IPM89_05470 (QQS55258.1, 409 aa), IPM89_05780 (QQS55316.1, 412 aa)
- RbsK, 6-phosphofructokinase, ribokinase family (COG0524; EC 2.7.1.11): IPM89_00630 (QQS54413.1, 295 aa), IPM89_08550 (QQS52985.1, 329 aa)
- Fba, Fructose bisphosphate aldolase, class II (COG0191; EC 4.1.2.13): IPM89_03885 (QQS54980.1, 356 aa)
- TpiA, Triosephosphate isomerase (COG0149; EC 5.3.1.1): IPM89_01220 (QQS54517.1, 250 aa)
- GapA, Glyceraldehyde-3-phosphate dehydrogenase (COG0057; EC 1.2.1.12): IPM89_02180 (QQS54684.1, 332 aa)
- Pgk, 3-phosphoglycerate kinase (COG0126; EC 2.7.2.3): IPM89_02185 (QQS54685.1, 393 aa)
- GpmA, Phosphoglycerate mutase, BPG-dependent (COG0588; EC 5.4.2.11): IPM89_01900 (QQS54636.1, 248 aa)
- Eno, Enolase (COG0148; EC 4.2.1.11): IPM89_12420 (QQS53663.1, 429 aa)
- PykF, Pyruvate kinase (COG0469; EC 2.7.1.40): IPM89_02940 (QQS54816.1, 490 aa)
Not found in this genome: Hxk (COG5026), OxdD (COG2140), Pfk2 (COG4809), Fba1 (COG3588), FbaB (COG1830), GpmI (COG0696), ApgM (COG3635)
